Organism: Gellertiella hungarica. Proteins placed by automatic annotation (unreviewed entries).

Sub-pathway: FMN from riboflavin (ATP route)
Step 1 of 1: riboflavin kinase (EC 2.7.1.26); FAD synthase (EC 2.7.7.2). Genes: GGR23_001479 (A0A7W6J3Z2)
  riboflavin + ATP = FMN + ADP + H(+) [RHEA:14357]
  FMN + ATP + H(+) = FAD + diphosphate [RHEA:17237]

Pathway: FMN biosynthesis (cofactor biosynthesis) in Gellertiella hungarica.
